Pathway: Cationic antimicrobial peptide (CAMP) resistance - Streptomyces lydicus A02
KEGG pathway sld01503
Organism: Streptomyces lydicus A02 (Prokaryotes > Bacteria > Actinomycetota > Streptomyces)
Projected from a reference pathway through KEGG orthologs, so not all of it need apply to this organism.
Class: Human Diseases > Drug resistance: antimicrobial

[Genes]
* T261_5775: N-acetylmuramoyl-L-alanine amidase [K01448; EC 3.5.1.28]
* T261_4162: Peptidyl-prolyl cis-trans isomerase B [K03767; EC 5.2.1.8]
